MapMan bin: Cytoskeleton organisation > microtubular network > Kinesin microtubule-based motor protein activities > motor protein (Kinesin-8)
Species: Tarenaya hassleriana
Database: MapMan bin assignment (PLAZA 5.0)
Identifier: 20.1.3.7
Parent bin: Cytoskeleton organisation > microtubular network > Kinesin microtubule-based motor protein activities

Genes assigned to this bin (2):
- THA.LOC104813894
- THA.LOC104798446
